Protein modification > phosphorylation > CMGC protein kinase superfamily > protein kinase (MAPK)
Malus domestica, MapMan bin assignment (PLAZA 5.0)

Identifier: 18.4.3.6
Parent bin: Protein modification > phosphorylation > CMGC protein kinase superfamily

Genes assigned to this bin (24):
MD00G1111900, MD01G1069100, MD02G1004000, MD02G1140700, MD03G1107700, MD03G1108500, MD03G1251600, MD06G1089500, MD06G1230300, MD08G1025900, MD09G1151800, MD11G1094600, MD11G1120700, MD11G1121500, MD11G1272700, MD13G1024800, MD13G1181100, MD14G1110400, MD14G1234900, MD15G1022600, MD15G1147300, MD15G1253700, MD16G1181800, MD17G1139400
